Organism: Utricularia gibba
Source: MapMan bin assignment (PLAZA 5.0)

Genes assigned to this bin (1):
- unitig_699.g19648

MapMan bin: Protein homeostasis > autophagy > phagophore expansion > ATG12-ATG5-ATG16 conjugation system > ubiquitin-fold protein (ATG12)
Identifier: 19.3.3.3.1
Parent bin: Protein homeostasis > autophagy > phagophore expansion > ATG12-ATG5-ATG16 conjugation system
